Roseitalea-porphyridii (paromita98/RECONSTRUCTION-OF-GENOME-SCALE-METABOLIC-MODEL): stigma estolide biosynthesis
Organism: Roseitalea porphyridii
34 reactions.

reaction | equation | compartment | EC | gene rule | PMID
rxn06141_c0: Acyl-CoA:2-acyl-sn-glycerol-3-phosphate O-acyltransferase | Acyl-CoA + 2-Acyl-sn-glycerol 3-phosphate → H+ + CoA + 1,2-diacyl-sn-glycerol 3-phosphate | cytosol | 2.3.1.51 | - | -
rxn07173_c0: Acyl-CoA:sn-glycerol-3-phosphate 2-O-acyltransferase | Glycerol-3-phosphate + Acyl-CoA → CoA + 2-Acyl-sn-glycerol 3-phosphate | cytosol | 2.3.1.15 | - | -
rxn08083_c0: 1-tetradecanoyl-sn-glycerol 3-phosphate O-acyltransferase (n-C12:0) | H+ + Dodecanoyl-ACP + 1-dodecanoyl-sn-glycerol 3-phosphate → ACP + 1,2-didodecanoyl-sn-glycerol 3-phosphate | cytosol | 2.3.1.51 | - | -
rxn08084_c0: 1-tetradecanoyl-sn-glycerol 3-phosphate O-acyltransferase (n-C14:0) | H+ + Myristoyl-ACP + 1-tetradecanoyl-sn-glycerol 3-phosphate ⇌ ACP + 1,2-ditetradecanoyl-sn-glycerol 3-phosphate | cytosol | 2.3.1.51 | - | -
rxn08547_c0: glycerol-3-phosphate acyltransferase (C14:0) | Glycerol-3-phosphate + Myristoyl-ACP ⇌ ACP + 1-tetradecanoyl-sn-glycerol 3-phosphate | cytosol | 2.3.1.15 | - | -
rxn10212_c0: myristoyl-1-acylglycerol-3-phosphate O-acyltransferase | H+ + Myristoyl-CoA + 1-tetradecanoyl-sn-glycerol 3-phosphate → CoA + 1,2-ditetradecanoyl-sn-glycerol 3-phosphate | cytosol | 2.3.1.51 | - | -
rxn08085_c0: 1-tetradec-7-enoyl-sn-glycerol 3-phosphate O-acyltransferase (n-C14:1) | Tetradecenoyl-ACP + 1-tetradec-7-enoyl-sn-glycerol 3-phosphate → ACP + 1,2-ditetradec-7-enoyl-sn-glycerol 3-phosphate | cytosol | 2.3.1.51 | - | -
rxn08086_c0: 1-hexadecanoyl-sn-glycerol 3-phosphate O-acyltransferase (n-C16:0) | Palmitoyl-ACP + 1-hexadecanoyl-sn-glycerol 3-phosphate → ACP + 1,2-dihexadecanoyl-sn-glycerol 3-phosphate | cytosol | 2.3.1.51 | - | -
rxn08087_c0: 1-hexadec-7-enoyl-sn-glycerol 3-phosphate O-acyltransferase (n-C16:1) | Hexadecenoyl-ACP + 1-hexadec-9-enoyl-sn-glycerol 3-phosphate → ACP + 1,2-dihexadec-9-enoyl-sn-glycerol 3-phosphate | cytosol | 2.3.1.51 | - | -
rxn08088_c0: 1-octadecanoyl-sn-glycerol 3-phosphate O-acyltransferase (n-C18:0) | H+ + Octadecanoyl-ACP + 1-octadecanoyl-sn-glycerol 3-phosphate → ACP + 1,2-dioctadecanoyl-sn-glycerol 3-phosphate | cytosol | 2.3.1.51 | - | -
rxn08089_c0: 1-octadec-7-enoyl-sn-glycerol 3-phosphate O-acyltransferase (n-C18:1) | Octadecenoyl-ACP + 1-octadec-11-enoyl-sn-glycerol 3-phosphate → ACP + 1,2-dioctadec-11-enoyl-sn-glycerol 3-phosphate | cytosol | 2.3.1.51 | - | -
rxn08546_c0: glycerol-3-phosphate acyltransferase (C12:0) | Glycerol-3-phosphate + Dodecanoyl-ACP → ACP + 1-dodecanoyl-sn-glycerol 3-phosphate | cytosol | 2.3.1.15 | - | -
rxn08548_c0: glycerol-3-phosphate acyltransferase (C14:1) | H+ + Glycerol-3-phosphate + Tetradecenoyl-ACP → ACP + 1-tetradec-7-enoyl-sn-glycerol 3-phosphate | cytosol | 2.3.1.15 | - | -
rxn08549_c0: glycerol-3-phosphate acyltransferase (C16:0) | H+ + Glycerol-3-phosphate + Palmitoyl-ACP → ACP + 1-hexadecanoyl-sn-glycerol 3-phosphate | cytosol | 2.3.1.15 | - | -
rxn10202_c0: glycerol-3-phosphate: acyl-coa acyltransferase (16:0) | CoA + 1-hexadecanoyl-sn-glycerol 3-phosphate → H+ + Glycerol-3-phosphate + Palmitoyl-CoA | cytosol | 2.3.1.15 | - | -
rxn08550_c0: glycerol-3-phosphate acyltransferase (C16:1) | H+ + Glycerol-3-phosphate + Hexadecenoyl-ACP → ACP + 1-hexadec-9-enoyl-sn-glycerol 3-phosphate | cytosol | 2.3.1.15 | - | -
rxn08551_c0: glycerol-3-phosphate acyltransferase (C18:0) | Glycerol-3-phosphate + Octadecanoyl-ACP → ACP + 1-octadecanoyl-sn-glycerol 3-phosphate | cytosol | 2.3.1.15 | - | -
rxn10213_c0: stearoyl-1-acylglycerol-3-phosphate O-acyltransferase | H+ + strcoa + 1-octadecanoyl-sn-glycerol 3-phosphate → CoA + 1,2-dioctadecanoyl-sn-glycerol 3-phosphate | cytosol | 2.3.1.51 | - | -
rxn08552_c0: glycerol-3-phosphate acyltransferase (C18:1) | H+ + Glycerol-3-phosphate + Octadecenoyl-ACP → ACP + 1-octadec-11-enoyl-sn-glycerol 3-phosphate | cytosol | 2.3.1.15 | - | -
rxn10203_c0: myristoyl-glycerol-3-phosphate O-acyltransferase | Glycerol-3-phosphate + Myristoyl-CoA → CoA + 1-tetradecanoyl-sn-glycerol 3-phosphate | cytosol | 2.3.1.15 | - | -
rxn10204_c0: acyl-CoA:sn-glycerol-3-phosphate 1-O-acyltransferase | Glycerol-3-phosphate + strcoa → CoA + 1-octadecanoyl-sn-glycerol 3-phosphate | cytosol | 2.3.1.15 | - | -
rxn10205_c0: isoheptadecanoyl-glycerol-3-phosphate O-acyltransferase | Glycerol-3-phosphate + fa11coa → CoA + 1-isoheptadecanoyl-sn-glycerol 3-phosphate | cytosol | 2.3.1.15 | - | -
rxn10214_c0: isoheptadecanoyl-1-acylglycerol-3-phosphate O-acyltransferase | fa11coa + 1-isoheptadecanoyl-sn-glycerol 3-phosphate → H+ + CoA + 1,2-diisoheptadecanoyl-sn-glycerol 3-phosphate | cytosol | 2.3.1.51 | - | -
rxn10206_c0: anteisoheptadecanoyl-glycerol-3-phosphate O-acyltransferase | Glycerol-3-phosphate + fa12coa → CoA + 1-anteisoheptadecanoyl-sn-glycerol 3-phosphate | cytosol | 2.3.1.15 | - | -
rxn10215_c0: anteisoheptadecanoyl-1-acylglycerol-3-phosphate O-acyltransferase | fa12coa + 1-anteisoheptadecanoyl-sn-glycerol 3-phosphate → H+ + CoA + 1,2-dianteisoheptadecanoyl-sn-glycerol 3-phosphate | cytosol | 2.3.1.51 | - | -
rxn10207_c0: isotetradecanoyl-glycerol-3-phosphate O-acyltransferase | Glycerol-3-phosphate + fa1coa → CoA + 1-isotetradecanoyl-sn-glycerol 3-phosphate | cytosol | 2.3.1.15 | - | -
rxn10216_c0: isotetradecanoyl-1-acylglycerol-3-phosphate O-acyltransferase | fa1coa + 1-isotetradecanoyl-sn-glycerol 3-phosphate → H+ + CoA + 1,2-diisotetradecanoyl-sn-glycerol 3-phosphate | cytosol | 2.3.1.51 | - | -
rxn10208_c0: isopentadecanoyl-glycerol-3-phosphate O-acyltransferase | Glycerol-3-phosphate + fa3coa → CoA + 1-isopentadecanoyl-sn-glycerol 3-phosphate | cytosol | 2.3.1.15 | - | -
rxn10217_c0: isopentadecanoyl-1-acylglycerol-3-phosphate O-acyltransferase | fa3coa + 1-isopentadecanoyl-sn-glycerol 3-phosphate → H+ + CoA + 1,2-diisopentadecanoyl-sn-glycerol 3-phosphate | cytosol | 2.3.1.51 | - | -
rxn10209_c0: anteisopentadecanoyl-glycerol-3-phosphate O-acyltransferase | Glycerol-3-phosphate + fa4coa → CoA + 1-anteisopentadecanoyl-sn-glycerol 3-phosphate | cytosol | 2.3.1.15 | - | -
rxn10218_c0: anteisopentadecanoyl-1-acylglycerol-3-phosphate O-acyltransferase | fa4coa + 1-anteisopentadecanoyl-sn-glycerol 3-phosphate → H+ + CoA + 1,2-dianteisopentadecanoyl-sn-glycerol 3-phosphate | cytosol | 2.3.1.51 | - | -
rxn10210_c0: isohexadecanoyl-glycerol-3-phosphate O-acyltransferase | Glycerol-3-phosphate + fa6coa → CoA + 1-isohexadecanoyl-sn-glycerol 3-phosphate | cytosol | 2.3.1.15 | - | -
rxn10219_c0: isohexadecanoyl-1-acylglycerol-3-phosphate O-acyltransferase | fa6coa + 1-isohexadecanoyl-sn-glycerol 3-phosphate → H+ + CoA + 1,2-diisohexadecanoyl-sn-glycerol 3-phosphate | cytosol | 2.3.1.51 | - | -
rxn10211_c0: palmitoyl-1-acylglycerol-3-phosphate O-acyltransferase | Palmitoyl-CoA + 1-hexadecanoyl-sn-glycerol 3-phosphate → CoA + 1,2-dihexadecanoyl-sn-glycerol 3-phosphate | cytosol | 2.3.1.51 | - | -